A KEGG organism pathway
Organism: Paenibacillus lycopersici (Prokaryotes > Bacteria > Bacilli > Paenibacillus)
The steps and any description are KEGG's general ones. This genome's genes are matched to them by orthology.

Reactions
* Acetoacetyl-CoA => Acetyl-CoA. 2 Acetyl-CoA <=> CoA + Acetoacetyl-CoA (R00238, EC 2.3.1.9). Catalysed by acetyl-CoA C-acetyltransferase: GXP70_05745.
* [Dihydrolipoyllysine-residue succinyltransferase] S-glutaryldihydrolipoyllysine => Glutaryl-CoA. Glutaryl-CoA + Enzyme N6-(dihydrolipoyl)lysine <=> CoA + [Dihydrolipoyllysine-residue succinyltransferase] S-glutaryldihydrolipoyllysine (R02571, EC 2.3.1.61). Catalysed by 2-oxoglutarate dehydrogenase E2 component (dihydrolipoamide succinyltransferase): odhB (GXP70_17625).
* Enzyme N6-(dihydrolipoyl)lysine => Enzyme N6-(lipoyl)lysine. Enzyme N6-(dihydrolipoyl)lysine + NAD+ <=> Enzyme N6-(lipoyl)lysine + NADH + H+ (R07618, EC 1.8.1.4). Catalysed by dihydrolipoyl dehydrogenase: lpdA (GXP70_11300), lpdA (GXP70_17865).
* 4-Trimethylammoniobutanal => 4-Trimethylammoniobutanoate. 4-Trimethylammoniobutanal + NAD+ + H2O <=> 4-Trimethylammoniobutanoate + NADH + H+ (R03283, EC 1.2.1.3). Catalysed by aldehyde dehydrogenase (NAD+): GXP70_14110, GXP70_22655.

Name of this pathway: Lysine degradation - Paenibacillus lycopersici
KEGG pathway plyc00310
Class: Metabolism > Amino acid metabolism
